# beta-Alanine metabolism - Gordonia phthalatica
KEGG pathway goq00410
Organism: Gordonia phthalatica (Prokaryotes > Bacteria > Actinomycetota > Gordonia)
Genes are placed on KEGG's reference pathway by orthology. The organism may not use every step.
Class: Metabolism > Metabolism of other amino acids

Reactions:
* Propanoyl-CoA <=> Propenoyl-CoA. Propanoyl-CoA + Oxygen <=> Propenoyl-CoA + Hydrogen peroxide (R12356, EC 1.3.3.6). Catalysed by acyl-CoA oxidase: ACH46_09660.
* Propenoyl-CoA <=> 3-Hydroxypropionyl-CoA. 3-Hydroxypropionyl-CoA <=> Propenoyl-CoA + H2O (R03045, EC 4.2.1.17). Catalysed by enoyl-CoA hydratase: ACH46_16710, ACH46_05605; 3-hydroxyacyl-CoA dehydrogenase / enoyl-CoA hydratase / 3-hydroxybutyryl-CoA epimerase: ACH46_19615.
* 3-Oxopropanoate => Acetyl-CoA. 3-Oxopropanoate + CoA + NAD+ <=> Acetyl-CoA + CO2 + NADH + H+ (R00705, EC 1.2.1.18, 1.2.1.27). Catalysed by malonate-semialdehyde dehydrogenase (acetylating) / methylmalonate-semialdehyde dehydrogenase: ACH46_14205.
* 3-Oxopropanoate => Acetyl-CoA. 3-Oxopropanoate + CoA + NADP+ <=> Acetyl-CoA + CO2 + NADPH + H+ (R00706, EC 1.2.1.18). Catalysed by malonate-semialdehyde dehydrogenase (acetylating) / methylmalonate-semialdehyde dehydrogenase: ACH46_14205.
* beta-Alanine <=> 3-Oxopropanoate. beta-Alanine + 2-Oxoglutarate <=> 3-Oxopropanoate + L-Glutamate (R00908, EC 2.6.1.19). Catalysed by 4-aminobutyrate aminotransferase: ACH46_18330.
* beta-Alanine => Pantothenate. ATP + (R)-Pantoate + beta-Alanine <=> AMP + Diphosphate + Pantothenate (R02473, EC 6.3.2.1). Catalysed by pantoate--beta-alanine ligase: ACH46_17735.
* L-Aspartate => beta-Alanine. L-Aspartate <=> beta-Alanine + CO2 (R00489, EC 4.1.1.11, 4.1.1.15). Catalysed by aspartate 1-decarboxylase: ACH46_15770, ACH46_17730; glutamate decarboxylase: ACH46_02280.
* 3-Aminopropanal => beta-Alanine. 3-Aminopropanal + NAD+ + H2O <=> beta-Alanine + NADH + H+ (R00904, EC 1.2.1.3). Catalysed by aldehyde dehydrogenase (NAD+): ACH46_00390, ACH46_16335, ACH46_00305, ACH46_17310.
* 4-Aminobutyraldehyde => 4-Aminobutanoate. 4-Aminobutyraldehyde + NAD+ + H2O <=> 4-Aminobutanoate + NADH + H+ (R02549, EC 1.2.1.3). Catalysed by aldehyde dehydrogenase (NAD+): ACH46_00390, ACH46_16335, ACH46_00305, ACH46_17310.

Compounds on the reference map, across all species:
Acetyl-CoA; L-Aspartate; Malonyl-CoA; beta-Alanine; Propanoyl-CoA; Uracil; L-Histidine; 3-Oxopropanoate; Spermidine; 4-Aminobutanoate; Malonate; Carnosine; 5,6-Dihydrouracil; 4-Aminobutyraldehyde; Spermine; Propynoate; Pantothenate; Propenoyl-CoA; 1,3-Diaminopropane; 3-Hydroxypropanoate; N-Acetyl-beta-alanine; beta-Alanyl-N(pi)-methyl-L-histidine; beta-Alanyl-CoA; 3-Ureidopropionate; D-4'-Phosphopantothenate; Quinolinate; beta-Alanyl-L-arginine; beta-Alanyl-L-lysine; 3-Aminopropanal; 3-Hydroxypropionyl-CoA; beta-Nitropropanoate; 3-Aminopropiononitrile

Related pathways:
* Fatty acid biosynthesis; Pyrimidine metabolism; Alanine, aspartate and glutamate metabolism; Arginine and proline metabolism; Cyanoamino acid metabolism; Propanoate metabolism; Pantothenate and CoA biosynthesis
